MapMan bin: Chromatin organisation > nucleosome remodeling > SWI/SNF chromatin remodeling complexes > BAF-type modules > component BCL7B
Species: Glycine max
Database: MapMan bin assignment (PLAZA 5.0)
Identifier: 12.4.1.2.3
Parent bin: Chromatin organisation > nucleosome remodeling > SWI/SNF chromatin remodeling complexes > BAF-type modules

Genes assigned to this bin (4):
LOC102665936, LOC100527395, LOC100801458, LOC100808914
